Ligases: forming carbon-carbon bonds (EC 6.4) in the metabolic network seed_Seed243274_1 of Thermotoga maritima (strain ATCC 43589 / DSM 3109 / JCM 10099 / NBRC 100826 / MSB8)

- Pyruvate:carbon-dioxide ligase (ADP-forming) (rxn00250): hydrogencarbonate + ATP + pyruvate <=> ADP + H(+) + oxaloacetate + phosphate [cytoplasm]. EC 6.4.1.1
- Acetyl-CoA:carbon-dioxide ligase (ADP-forming) (rxn06673): acetyl-CoA + Carboxybiotin-carboxyl-carrier protein <=> malonyl-CoA + Holo-[carboxylase] [cytoplasm]. Genes: peg.709. EC 6.4.1.2
- Acetyl-CoA:carbon-dioxide ligase (ADP-forming) (rxn00533): hydrogencarbonate + acetyl-CoA + ATP <=> malonyl-CoA + ADP + H(+) + phosphate [cytoplasm]. Genes: peg.710. EC 6.4.1.2
